Organism: Mucilaginibacter terrenus. Proteins placed by automatic annotation (unreviewed entries).

Member: cysteine desulfurase (EC 2.8.1.7). Genes: iscS (DYU05_01545, A0A3E2NTQ8)
  (sulfur carrier)-H + L-cysteine = (sulfur carrier)-SH + L-alanine [RHEA:43892]

Pathway: iron-sulfur cluster biosynthesis (cofactor biosynthesis) in Mucilaginibacter terrenus.
